Organism: Trifolium pratense
Source: MapMan bin assignment (PLAZA 5.0)

Genes assigned to this bin (1):
- TPR.G2175

MapMan bin: Coenzyme metabolism > iron-sulfur cluster assembly machinery > plastidial SUF system > transfer phase > scaffold protein (SUF-A)
Identifier: 7.11.1.2.1
Parent bin: Coenzyme metabolism > iron-sulfur cluster assembly machinery > plastidial SUF system > transfer phase
